Gluconeogenesis in Buchnera aphidicola (Nipponaphis monzeni)

Class: Carbohydrate biosynthesis. Proteins placed by automatic annotation (unreviewed entries).

Member: glucose-6-phosphate isomerase (EC 5.3.1.9). Genes: pgi (BUCNMO_431, A0A455TAS1)
  alpha-D-glucose 6-phosphate = beta-D-fructose 6-phosphate [RHEA:11816]
Member: triose-phosphate isomerase (EC 5.3.1.1). Genes: tpiA (BUCNMO_242, A0A455TAD3)
  D-glyceraldehyde 3-phosphate = dihydroxyacetone phosphate [RHEA:18585]
